# Glycerophospholipid metabolism - Zingiber officinale (ginger)
KEGG pathway zof00564
Organism: Zingiber officinale (ginger) (Eukaryotes > Plants > Monocots > Ginger family)
Genes are placed on KEGG's reference pathway by orthology. The organism may not use every step.
Class: Metabolism > Lipid metabolism

Phosphatidylethanolamine (PE) biosynthesis, ethanolamine => PE (module M00092, complete in this genome):
Step 1: Ethanolamine => Ethanolamine phosphate. ATP + Ethanolamine <=> ADP + Ethanolamine phosphate (R01468, EC 2.7.1.82). Catalysed by ethanolamine kinase: 121974481, 121967898, 121969361, 122012679, 122036408, 122053148, 122016446; choline/ethanolamine kinase: 122042390, 122045539, 121991824, 122046900, 121995731, 122038648, 121987361, 122041027.
Step 2: Ethanolamine phosphate => CDP-ethanolamine. CTP + Ethanolamine phosphate <=> Diphosphate + CDP-ethanolamine (R02038, EC 2.7.7.14). Catalysed by ethanolamine-phosphate cytidylyltransferase: 121974321, 121988987, 121980617, 121967779, 121969208, 121997928, 121984519, 122037627.
Step 3: CDP-ethanolamine => Phosphatidylethanolamine. CDP-ethanolamine + 1,2-Diacyl-sn-glycerol <=> CMP + Phosphatidylethanolamine (R02057, EC 2.7.8.1). Catalysed by ethanolaminephosphotransferase: 121980247, 121984158, 122036851.

Phosphatidylcholine (PC) biosynthesis, choline => PC (module M00090, partly present):
Step 1: Choline => Choline phosphate. ATP + Choline <=> ADP + Choline phosphate (R01021, EC 2.7.1.32). Catalysed by choline/ethanolamine kinase: 122042390, 122045539, 121991824, 122046900, 121995731, 122038648, 121987361, 122041027.
Step 2: Choline phosphate => CDP-choline. CTP + Choline phosphate <=> Diphosphate + CDP-choline (R01890, EC 2.7.7.15). Catalysed by choline-phosphate cytidylyltransferase: 121974973, 122005018, 122007956, 121969860, 122036852, 122000729, 122015147.
Step 3: CDP-choline => Phosphatidylcholine. Reaction R01321. No gene is listed for this step.

Phosphatidylethanolamine (PE) biosynthesis, PA => PS => PE (module M00093, partly present):
Step 1: Phosphatidate => CDP-diacylglycerol. CTP + Phosphatidate <=> Diphosphate + CDP-diacylglycerol (R01799, EC 2.7.7.41). Catalysed by phosphatidate cytidylyltransferase: 122006340, 121977143, 122031782, 122034254, 122036282, 122055473, 121972124.
Step 2: CDP-diacylglycerol => Phosphatidylserine. Reaction R01800. No gene is listed for this step.
Step 3: Phosphatidylserine => Phosphatidylethanolamine. Phosphatidylserine <=> Phosphatidylethanolamine + CO2 (R02055, EC 4.1.1.65). Catalysed by phosphatidylserine decarboxylase: 121989293, 122045583, 121995374, 121995375, 122041048.

Further reactions:
Phosphatidyl-N-methylethanolamine => Phosphatidyl-N-dimethylethanolamine. S-Adenosyl-L-methionine + Phosphatidyl-N-methylethanolamine <=> S-Adenosyl-L-homocysteine + Phosphatidyl-N-dimethylethanolamine (R03424, EC 2.1.1.71). Catalysed by phosphatidyl-N-methylethanolamine N-methyltransferase: 122026709, 122029183.
Phosphatidyl-N-dimethylethanolamine => Phosphatidylcholine. S-Adenosyl-L-methionine + Phosphatidyl-N-dimethylethanolamine <=> S-Adenosyl-L-homocysteine + Phosphatidylcholine (R01320, EC 2.1.1.71). Catalysed by phosphatidyl-N-methylethanolamine N-methyltransferase: 122026709, 122029183.
Phosphatidylcholine => Phosphatidate. Phosphatidylcholine + H2O <=> Phosphatidate + Choline (R01310, EC 3.1.4.4). Catalysed by phospholipase D1/2: 121988726, 121975129, 121989030, 122027036, 122042978, 121989913, 121989974, 122043614, 122028748, 122045499, 122029818, 122030955, 121993715, 121993803, 122047488, 122048201, 121967617, 121982427, 121997658, 121997988, 122012408, 121970013, 122052855, 122014844, 121985697, 121986322, 122040886, 122040993; phospholipase D3/4: 122037857, 121986355.
Phosphatidate => 1,2-Diacyl-sn-glycerol. Phosphatidate + H2O <=> 1,2-Diacyl-sn-glycerol + Orthophosphate (R02239, EC 3.1.3.4). Catalysed by phosphatidate phosphatase LPIN: 121988802, 121997745, 122045818; diacylglycerol diphosphate phosphatase / phosphatidate phosphatase: 121989003, 122044209, 121976944, 121979247, 121996373, 122010567, 122011822, 121997939, 121983896, 122014887, 121971909.
1,2-Diacyl-sn-glycerol => Phosphatidate. ATP + 1,2-Diacyl-sn-glycerol <=> ADP + Phosphatidate (R02240, EC 2.7.1.107). Catalysed by diacylglycerol kinase (ATP): 122017548, 122017730, 121989277, 122042857, 122043136, 122005777, 122008317, 122009304, 122047380, 122047668, 121967111, 121967421, 121981659, 121998228, 122052304, 122052642, 121985523, 122001484.
Phosphatidylcholine => Choline phosphate + 1,2-Diacyl-sn-glycerol. Phosphatidylcholine + H2O <=> 1,2-Diacyl-sn-glycerol + Choline phosphate (R01312, EC 3.1.4.3). Catalysed by phospholipase C: 122056409, 121974889, 122043224, 121989405, 121990774, 121978080, 121978376, 121994644, 122047747, 122012102, 122051882, 121969760, 121998353, 122037299, 122037391, 122016498.
Phosphatidylcholine => 1-Acyl-sn-glycero-3-phosphocholine. Phosphatidylcholine + H2O <=> 1-Acyl-sn-glycero-3-phosphocholine + Fatty acid (R01315, EC 3.1.1.4). Catalysed by secretory phospholipase A2: 121988355, 121997260, 122038546, 121986178; TAG lipase / steryl ester hydrolase / phospholipase A2 / LPA acyltransferase: 122042329, 122046843, 122022720, 122053821.
1-Acyl-sn-glycero-3-phosphocholine => Phosphatidylcholine. Acyl-CoA + 1-Acyl-sn-glycero-3-phosphocholine <=> CoA + Phosphatidylcholine (R01318, EC 2.3.1.23). Catalysed by lysophosphatidylcholine acyltransferase / lyso-PAF acetyltransferase: 122056198, 121988527, 122002971, 122007225, 121997409, 122051666; lysophospholipid acyltransferase: 122032147, 122034645.
Phosphatidylcholine => 2-Acyl-sn-glycero-3-phosphocholine. Phosphatidylcholine + H2O <=> 2-Acyl-sn-glycero-3-phosphocholine + Fatty acid (R01316, EC 3.1.1.32). Catalysed by phospholipase A1: 122026841, 122029294; phospholipase A1: 121974664, 121982023, 121969530, 121985891.
sn-Glycero-3-phosphocholine => sn-Glycerol 3-phosphate + Choline. sn-Glycero-3-phosphocholine + H2O <=> Choline + sn-Glycerol 3-phosphate (R01030, EC 3.1.4.46). Catalysed by glycerophosphoryl diester phosphodiesterase: 122043374, 122006736, 121992906, 122047899, 122039048, 122002484; glycerophosphodiester phosphodiesterase: 122044445, 122045610, 122049012, 121981984, 121985846, 122041105.
sn-Glycerol 3-phosphate <=> Glycerone phosphate. sn-Glycerol 3-phosphate + NAD+ <=> Glycerone phosphate + NADH + H+ (R00842, EC 1.1.1.8). Catalysed by glycerol-3-phosphate dehydrogenase (NAD+): 121974329, 122008889, 121981059, 121982184, 121969214, 121984937, 122015455, 121986068.
1-Acyl-sn-glycerol 3-phosphate => Phosphatidate. Phosphatidate + CoA <=> 1-Acyl-sn-glycerol 3-phosphate + Acyl-CoA (R02241, EC 2.3.1.51). Catalysed by 1-acyl-sn-glycerol-3-phosphate acyltransferase: 121976631, 121971032; lysocardiolipin and lysophospholipid acyltransferase: 122056096, 122051570; lysophospholipid acyltransferase: 122032147, 122034645; lysophosphatidic acid acyltransferase / lysophosphatidylinositol acyltransferase: 122027245, 122030436, 122030826, 122034473, 122051078, 122055970; TAG lipase / steryl ester hydrolase / phospholipase A2 / LPA acyltransferase: 122042329, 122046843, 122022720, 122053821.
sn-Glycerol 3-phosphate <=> Glycerone phosphate. sn-Glycerol 3-phosphate + FAD <=> Glycerone phosphate + FADH2 (R00848, EC 1.1.5.3). Catalysed by glycerol-3-phosphate dehydrogenase: 122010105, 122016109.
sn-Glycerol 3-phosphate => 1-Acyl-sn-glycerol 3-phosphate. sn-Glycerol 3-phosphate + Acyl-CoA <=> 1-Acyl-sn-glycerol 3-phosphate + CoA (R00851, EC 2.3.1.15). Catalysed by glycerol-3-phosphate O-acyltransferase: 121981317, 121985187; glycerol-3-phosphate O-acyltransferase 3/4: 122027726, 122008439, 121969611, 122015293; glycerol-3-phosphate acyltransferase: 122041827, 121987804, 121987986, 122004034, 122004325, 121989011, 122042748, 122042804, 122019217, 122019305, 122043352, 121991364, 121991689, 122045362, 121977168, 122046348, 122031213, 121979357, 121994581, 122047321, 121980363, 121995577, 122047877, 122011074, 122050355, 122011349, 122051606, 121982388, 121998021, 122020167, 122036056, 121983249, 121983986, 121999322, 122013708, 121984268, 122000491, 122023453, 121972149, 122038778, 122040259, 121986282, 122040850.
CDP-glycerol => sn-Glycerol 3-phosphate. CDP-glycerol + H2O <=> CMP + sn-Glycerol 3-phosphate (R00855, EC 3.6.1.16). Catalysed by manganese-dependent ADP-ribose/CDP-alcohol diphosphatase: 122025701, 121976251, 122021109, 121971410.
Acyl-CoA + sn-Glycerol 3-phosphate => 2-Acyl-sn-glycerol 3-phosphate. sn-Glycerol 3-phosphate + Acyl-CoA <=> 2-Acyl-sn-glycerol 3-phosphate + CoA (R06872, EC 2.3.1.198). Catalysed by glycerol-3-phosphate acyltransferase: 122041827, 121987804, 121987986, 122004034, 122004325, 121989011, 122042748, 122042804, 122019217, 122019305, 122043352, 121991364, 121991689, 122045362, 121977168, 122046348, 122031213, 121979357, 121994581, 122047321, 121980363, 121995577, 122047877, 122011074, 122050355, 122011349, 122051606, 121982388, 121998021, 122020167, 122036056, 121983249, 121983986, 121999322, 122013708, 121984268, 122000491, 122023453, 121972149, 122038778, 122040259, 121986282, 122040850.
Phosphatidylserine => 2-Acyl-sn-glycero-3-phosphoserine. Phosphatidylserine + H2O <=> 2-Acyl-sn-glycero-3-phosphoserine + Fatty acid (R04034, EC 3.1.1.32). Catalysed by phospholipase A1: 122026841, 122029294; phospholipase A1: 121974664, 121982023, 121969530, 121985891.
2-Acyl-sn-glycero-3-phosphocholine => sn-Glycero-3-phosphocholine. 2-Acyl-sn-glycero-3-phosphocholine + H2O <=> sn-Glycero-3-phosphocholine + Fatty acid (R02747, EC 3.1.1.5). Catalysed by lysophospholipase II: 121973797, 122017583, 121977660, 121979219, 122008706, 122032413, 121981321, 122010545, 122012018, 121983869, 121985196, 122015258.
Phosphatidylethanolamine => Phosphatidate. Phosphatidylethanolamine + H2O <=> Ethanolamine + Phosphatidate (R02051, EC 3.1.4.4). Catalysed by phospholipase D1/2: 121988726, 121975129, 121989030, 122027036, 122042978, 121989913, 121989974, 122043614, 122028748, 122045499, 122029818, 122030955, 121993715, 121993803, 122047488, 122048201, 121967617, 121982427, 121997658, 121997988, 122012408, 121970013, 122052855, 122014844, 121985697, 121986322, 122040886, 122040993; phospholipase D3/4: 122037857, 121986355.
Phosphatidylethanolamine => Ethanolamine phosphate + 1,2-Diacyl-sn-glycerol. Phosphatidylethanolamine + H2O <=> 1,2-Diacyl-sn-glycerol + Ethanolamine phosphate (R02052, EC 3.1.4.3). Catalysed by phospholipase C: 122056409, 121974889, 122043224, 121989405, 121990774, 121978080, 121978376, 121994644, 122047747, 122012102, 122051882, 121969760, 121998353, 122037299, 122037391, 122016498.
Ethanolamine phosphate => N-Methylethanolamine phosphate. S-Adenosyl-L-methionine + Ethanolamine phosphate <=> S-Adenosyl-L-homocysteine + N-Methylethanolamine phosphate (R02037, EC 2.1.1.103). Catalysed by phosphoethanolamine N-methyltransferase: 122025504, 121992680, 121996639.
N-Methylethanolamine phosphate => Phosphodimethylethanolamine. S-Adenosyl-L-methionine + N-Methylethanolamine phosphate <=> S-Adenosyl-L-homocysteine + Phosphodimethylethanolamine (R06868, EC 2.1.1.103). Catalysed by phosphoethanolamine N-methyltransferase: 122025504, 121992680, 121996639.
Phosphodimethylethanolamine => Choline phosphate. S-Adenosyl-L-methionine + Phosphodimethylethanolamine <=> S-Adenosyl-L-homocysteine + Choline phosphate (R06869, EC 2.1.1.103). Catalysed by phosphoethanolamine N-methyltransferase: 122025504, 121992680, 121996639.
Phosphatidylethanolamine => 1-Acyl-sn-glycero-3-phosphoethanolamine. Phosphatidylethanolamine + H2O <=> 1-Acyl-sn-glycero-3-phosphoethanolamine + Fatty acid (R02053, EC 3.1.1.4). Catalysed by secretory phospholipase A2: 121988355, 121997260, 122038546, 121986178; TAG lipase / steryl ester hydrolase / phospholipase A2 / LPA acyltransferase: 122042329, 122046843, 122022720, 122053821.
sn-Glycero-3-phosphoethanolamine => Ethanolamine + sn-Glycerol 3-phosphate. sn-Glycero-3-phosphoethanolamine + H2O <=> Ethanolamine + sn-Glycerol 3-phosphate (R01470, EC 3.1.4.46). Catalysed by glycerophosphoryl diester phosphodiesterase: 122043374, 122006736, 121992906, 122047899, 122039048, 122002484; glycerophosphodiester phosphodiesterase: 122044445, 122045610, 122049012, 121981984, 121985846, 122041105.
1-Acyl-sn-glycero-3-phosphoethanolamine => Phosphatidylethanolamine. Phosphatidylethanolamine + CoA <=> 1-Acyl-sn-glycero-3-phosphoethanolamine + Acyl-CoA (R04480, EC 2.3.1.23). Catalysed by lysophospholipid acyltransferase: 122032147, 122034645.
Phosphatidylethanolamine => 2-Acyl-sn-glycero-3-phosphoethanolamine. Phosphatidylethanolamine + H2O <=> 2-Acyl-sn-glycero-3-phosphoethanolamine + Fatty acid (R02054, EC 3.1.1.32). Catalysed by phospholipase A1: 122026841, 122029294; phospholipase A1: 121974664, 121982023, 121969530, 121985891.
2-Acyl-sn-glycero-3-phosphoethanolamine => sn-Glycero-3-phosphoethanolamine. 2-Acyl-sn-glycero-3-phosphoethanolamine + H2O <=> Fatty acid + sn-Glycero-3-phosphoethanolamine (R03417, EC 3.1.1.5). Catalysed by lysophospholipase II: 121973797, 122017583, 121977660, 121979219, 122008706, 122032413, 121981321, 122010545, 122012018, 121983869, 121985196, 122015258.
Phosphatidylethanolamine => Phosphatidylserine. Phosphatidylethanolamine + L-Serine <=> Phosphatidylserine + Ethanolamine (R07376, EC 2.7.8.29). Catalysed by phosphatidylserine synthase 2: 122018840, 121992953, 121996948, 121999730, 122023489.
CDP-diacylglycerol => Phosphatidylglycerophosphate. CDP-diacylglycerol + sn-Glycerol 3-phosphate <=> CMP + Phosphatidylglycerophosphate (R01801, EC 2.7.8.5). Catalysed by CDP-diacylglycerol---glycerol-3-phosphate 3-phosphatidyltransferase: 121988976, 122004990, 121997921, 122000697.
Phosphatidylglycerophosphate => Phosphatidylglycerol. Phosphatidylglycerophosphate + H2O <=> Phosphatidylglycerol + Orthophosphate (R02029, EC 3.1.3.27). Catalysed by phosphatidylglycerophosphatase: 122026887.
Phosphatidylglycerol => 1,2-Diacyl-sn-glycerol + 1,2-Diacyl-sn-glycerol. Phosphatidylglycerol + H2O <=> 1,2-Diacyl-sn-glycerol + sn-Glycerol 3-phosphate (R02027, EC 3.1.4.3). Catalysed by phospholipase C: 122056409, 121974889, 122043224, 121989405, 121990774, 121978080, 121978376, 121994644, 122047747, 122012102, 122051882, 121969760, 121998353, 122037299, 122037391, 122016498.
CDP-diacylglycerol + Phosphatidylglycerol => Cardiolipin. Phosphatidylglycerol + CDP-diacylglycerol <=> Cardiolipin + CMP (R02030, EC 2.7.8.41). Catalysed by cardiolipin synthase (CMP-forming): 122020329, 122024537.
Monolysocardiolipin => Cardiolipin. Acyl-CoA + Monolysocardiolipin <=> CoA + Cardiolipin (R09037, EC 2.3.1.-). Catalysed by monolysocardiolipin acyltransferase: 122019269, 122032597, 122050897, 122035084; lysocardiolipin and lysophospholipid acyltransferase: 122056096, 122051570.
CDP-diacylglycerol => 1-Phosphatidyl-D-myo-inositol. CDP-diacylglycerol + myo-Inositol <=> CMP + 1-Phosphatidyl-D-myo-inositol (R01802, EC 2.7.8.11). Catalysed by CDP-diacylglycerol--inositol 3-phosphatidyltransferase: 121976319, 122011412, 122011715, 121971351, 122016235.
1-Acylglycerophosphoinositol => 1-Phosphatidyl-D-myo-inositol. Acyl-CoA + 1-Acylglycerophosphoinositol <=> CoA + 1-Phosphatidyl-D-myo-inositol (R09034, EC 2.3.1.-). Catalysed by lysocardiolipin and lysophospholipid acyltransferase: 122056096, 122051570; lysophospholipid acyltransferase: 122032147, 122034645; lysophosphatidic acid acyltransferase / lysophosphatidylinositol acyltransferase: 122027245, 122030436, 122030826, 122034473, 122051078, 122055970.
1-Acyl-sn-glycero-3-phosphoserine => Phosphatidylserine. Acyl-CoA + 1-Acyl-sn-glycero-3-phosphoserine <=> CoA + Phosphatidylserine (R09035, EC 2.3.1.-). Catalysed by lysophospholipid acyltransferase: 122032147, 122034645.
1-Acyl-sn-glycero-3-phosphoglycerol => Phosphatidylglycerol. Acyl-CoA + 1-Acyl-sn-glycero-3-phosphoglycerol <=> CoA + Phosphatidylglycerol (R09036, EC 2.3.1.-). Catalysed by lysophosphatidylcholine acyltransferase / lyso-PAF acetyltransferase: 122056198, 121988527, 122002971, 122007225, 121997409, 122051666; lysocardiolipin and lysophospholipid acyltransferase: 122056096, 122051570; lysophospholipid acyltransferase: 122032147, 122034645.
L-Serine => Ethanolamine. L-Serine <=> Ethanolamine + CO2 (R12757, EC 4.1.1.-). Catalysed by serine decarboxylase: 122005287, 122017857, 122049543, 122001005, 122001006.

Compounds on the reference map, across all species:
Acyl-CoA; L-Serine; Acetaldehyde; sn-Glycerol 3-phosphate; Glycerone phosphate; Choline; Phosphatidylcholine; Ethanolamine; CDP-diacylglycerol; CDP-choline; Phosphatidylglycerol; Ethanolamine phosphate; Phosphatidylethanolamine; Phosphatidate; CDP-glycerol; CDP-ethanolamine; Choline phosphate; sn-Glycerol 1-phosphate; 1,2-Diacyl-sn-glycerol; sn-Glycero-3-phosphocholine; 1-Acyl-sn-glycerol 3-phosphate; 1-Phosphatidyl-D-myo-inositol; N-Methylethanolamine phosphate; sn-Glycero-3-phosphoethanolamine; Phosphatidyl-N-methylethanolamine; Acetylcholine; Phosphatidylserine; Acylglycerone phosphate; 1-Acylglycerophosphoinositol; L-Serine-phosphoethanolamine; Phosphatidylglycerophosphate; 2-Acyl-sn-glycerol 3-phosphate; 1-Acyl-sn-glycero-3-phosphocholine; 2-Acyl-sn-glycero-3-phosphocholine; Phosphatidyl-N-dimethylethanolamine; 1-Acyl-sn-glycero-3-phosphoethanolamine; 3-(O-Geranylgeranyl)-sn-glycerol 1-phosphate; 2,3-Bis-(O-geranylgeranyl)-sn-glycerol 1-phosphate; 2-Acyl-sn-glycero-3-phosphoethanolamine; 2-Acyl-sn-glycero-3-phosphoserine; Aminoacyl-phosphatidylglycerol; Cardiolipin; Triethanolamine; Diethanolamine; Phosphodimethylethanolamine; CDP-2,3-bis-(O-geranylgeranyl)-sn-glycerol; 1-Acyl-sn-glycero-3-phosphoserine; 1-Acyl-sn-glycero-3-phosphoglycerol; Monolysocardiolipin; Diacylglycerylhomoserine; Diacylglyceryl-N,N,N-trimethylhomoserine; 2,3-Bis-(O-geranylgeranyl)-sn-glycero-1-phospho-L-serine; 2,3-Bis-(O-phytanyl)-sn-glycerol 1-phosphate; Heptaprenylglyceryl phosphate; Heptaprenylglycerol; Diacetylheptaprenylglycerol

Modules complete in this genome:
Phosphatidylethanolamine (PE) biosynthesis, ethanolamine => PE (M00092)

Related pathways:
Glycolysis / Gluconeogenesis; Glycine, serine and threonine metabolism; Glycerolipid metabolism; Inositol phosphate metabolism; Glycosylphosphatidylinositol (GPI)-anchor biosynthesis; Ether lipid metabolism; Pyruvate metabolism
